# Cell division > meiotic recombination > meiotic crossover > class II interference-insensitive crossover pathway > MUS81-independent pathway > meiotic crossover formation factor (FANCD2)

Organism: Solanum lycopersicum
Source: MapMan bin assignment (MapMan store resource 539)

Genes assigned to this bin (1):
- LOC101251522 (uncharacterized LOC101251522)

Identifier: 13.3.5.2.2.2
Parent bin: Cell division > meiotic recombination > meiotic crossover > class II interference-insensitive crossover pathway > MUS81-independent pathway
